One subsystem of EMBL GEMs Corynebacterium maris DSM 45190, a genome-scale metabolic model of Corynebacterium maris DSM 45190: 3 reactions and 4 genes.
The model file names no subsystems; reactions are grouped by the subsystem or pathway that their identifiers have in BiGG, VMH, KEGG or MetaCyc, so a group may be only a fragment of its pathway.

- ATP + CoA + Hexadecanoate (n-C16:0) -> AMP + Palmitoyl-CoA (n-C16:0CoA) + Diphosphate in the cytosol. Fatty acid  CoA ligase  hexadecanoate (EC 6.2.1.3), encoded by WP_020933559.1 or WP_020933755.1 or WP_020933827.1 or WP_052337754.1.
- ATP + CoA + Hexadecenoate (n-C16:1) -> AMP + Hexadecenoyl-CoA (n-C16:1CoA) + Diphosphate in the cytosol. Fatty acid  CoA ligase  hexadecenoate, encoded by WP_020933559.1 or WP_020933755.1 or WP_020933827.1.
- ATP + CoA + Octadecenoate (n-C18:1) -> AMP + Octadecenoyl-CoA (n-C18:1CoA) + Diphosphate in the cytosol. Fatty acid  CoA ligase  octadecenoate, encoded by WP_020933559.1 or WP_020933755.1 or WP_020933827.1.

Subsystem: Fatty acid activation